Photosynthesis > photophosphorylation > photosystem II > assembly > assembly factor (LTO1)
Oryza sativa Japonica Group, MapMan bin assignment (MapMan store resource 541)

Identifier: 1.1.1.3.16
Parent bin: Photosynthesis > photophosphorylation > photosystem II > assembly

Genes assigned to this bin (1):
- LOC4331512 (thiol-disulfide oxidoreductase LTO1)
